Nucleotide-sugar metabolism in Lacticaseibacillus sharpeae JCM 1186 = DSM 20505

Class: Carbohydrate metabolism. Proteins placed by automatic annotation (unreviewed entries).

Member: UTP--glucose-1-phosphate uridylyltransferase (EC 2.7.7.9). Genes: FC18_GL002036 (A0A0R1ZWS4)
  alpha-D-glucose 1-phosphate + UTP + H(+) = UDP-alpha-D-glucose + diphosphate [RHEA:19889]
